Organism: Lactuca sativa
Source: MapMan bin assignment (PLAZA 5.0)

Genes assigned to this bin (1):
- Lsat_1_v5_gn_2_103681

MapMan bin: Cell cycle organisation > DNA replication > elongation > DNA-tracking platform > PCNA sliding clamp loader complex > component RFC3
Identifier: 13.2.3.4.2.3
Parent bin: Cell cycle organisation > DNA replication > elongation > DNA-tracking platform > PCNA sliding clamp loader complex
